Benzoate degradation in unclassified Christensenellaceae-Catabacteriaceae (metagenomic species pangenome msp_1319)
Subsystem of Gut microbiome atlas model msp_1319, a genome-scale metabolic model of unclassified Christensenellaceae-Catabacteriaceae (metagenomic species pangenome msp_1319). It holds 8 reactions.
The model file names no subsystems; reactions are grouped by the subsystem or pathway that their identifiers have in BiGG, VMH, KEGG or MetaCyc, so a group may be only a fragment of its pathway.

1. 4-Hydroxy-4-carboxymethyl-2-oxoglutarate pyruvate-lyase, EC 4.1.3.17
   4-Carboxy-4-hydroxy-2-oxoadipate => Pyruvate + Oxaloacetate  (cytosol)

2. 4-Hydroxy-4-methyl-2-oxoglutarate pyruvate-lyase, EC 4.1.3.17
   2 Pyruvate => Parapyruvate  (cytosol)

3. 2-hydroxymuconic semi-aldehyde, EC 3.7.1.9
   H2O + 2-Hydroxymuconic semialdehyde => Formate + H+ + Oxopent-4-enoate  (cytosol)

4. 4-Carboxymuconolactone carboxy-lyase, EC 4.1.1.44
   H+ + 4-Carboxymuconolactone <=> CO2 + 3-oxoadipate-enol-lactone  (cytosol)

5. rxn03864, EC 1.1.1.-
   NADH + H+ + 2-Oxocyclohexane-1-carbonyl-CoA => NAD + 2-Hydroxycyclohexane-1-carboxyl-CoA  (cytosol)

6. dicarboxylate 3oxoacyl-coa thiolase (c7:0), EC 2.3.1.-
   CoA + 3-Ketopimelyl-CoA => Acetyl-CoA + Glutaryl-CoA  (cytosol)

7. benzoate 1,2-dioxygenase, EC 1.14.12.10
   NADH + O2 + H+ + Benzoate => NAD + cis-1,2-dihydroxybenzoate  (cytosol)

8. rxn03898, EC 1.14.12.10
   NADPH + O2 + H+ + Benzoate => NADP + cis-1,2-dihydroxybenzoate  (cytosol)